DTDP-L-rhamnose biosynthesis in Faucicola osloensis

Class: Carbohydrate biosynthesis. Proteins placed by automatic annotation (unreviewed entries).

Member: dTDP-4-dehydrorhamnose 3,5-epimerase (EC 5.1.3.13). Genes: rfbC (NCTC10465_01085, A0A378Q924)
  dTDP-4-dehydro-6-deoxy-alpha-D-glucose = dTDP-4-dehydro-beta-L-rhamnose [RHEA:16969]
Member: dTDP-4-dehydrorhamnose reductase (EC 1.1.1.133). Genes: rfbD_1 (NCTC10465_01083, A0A378Q990)
  dTDP-beta-L-rhamnose + NADP(+) = dTDP-4-dehydro-beta-L-rhamnose + NADPH + H(+) [RHEA:21796]
